A KEGG organism pathway
Organism: Helicobacter acinonychis (Prokaryotes > Bacteria > Campylobacterota > Helicobacter)
The steps and any description are KEGG's general ones. This genome's genes are matched to them by orthology.

Reactions:
- Ammonia => L-Glutamine. ATP + L-Glutamate + Ammonia <=> ADP + Orthophosphate + L-Glutamine (R00253, EC 6.3.1.2). Catalysed by glutamine synthetase: glnA (Hac_0878).
- L-Glutamate <=> Ammonia. L-Glutamate + NADP+ + H2O <=> 2-Oxoglutarate + Ammonia + NADPH + H+ (R00248, EC 1.4.1.4). Catalysed by glutamate dehydrogenase (NADP+): gdhA (Hac_0475).
- CO2 => HCO3-. HCO3- + H+ <=> CO2 + H2O (R10092, EC 4.2.1.1). Catalysed by carbonic anhydrase: cynT (Hac_0257); carbonic anhydrase: cah (Hac_0392).
- 2-Nitropropane => Nitrite. Ethylnitronate + Oxygen + Reduced FMN <=> Acetaldehyde + Nitrite + FMN + H2O (R00025, EC 1.13.12.16). Catalysed by nitronate monooxygenase: Hac_0640.
- Formamide => Ammonia + Formate. Formamide + H2O <=> Formate + Ammonia (R00524, EC 3.5.1.49). Catalysed by formamidase: aimE (Hac_1079).

This pathway is Nitrogen metabolism - Helicobacter acinonychis.
KEGG pathway hac00910
Class: Metabolism > Energy metabolism

The biological process of the nitrogen cycle is a complex interplay among different microorganisms catalyzing different reactions, where nitrogen is found in various oxidation states ranging from +5 in nitrate to -3 in ammonia. The core nitrogen cycle involves four reduction pathways and two oxidation pathways. Nitrogen fixation is the process of reducing atmospheric molecular nitrogen to ammonia, a biologically useful reduced form incorporated into amino acids and other vital compounds. The ability of fixing atmospheric nitrogen by the nitrogenase enzyme complex is present in restricted prokaryotes (diazotrophs). The other reduction pathways are assimilatory nitrate reduction and dissimilatory nitrate reduction both for conversion to ammonia, and denitrification. Denitrification is a respiration in which nitrate or nitrite is reduced as a terminal electron acceptor under low oxygen or anoxic conditions, producing gaseous nitrogen compounds (N2, NO and N2O) to the atmosphere. The two oxidation pathways are nitrification and anaerobic ammonium oxidation (anammox). Nitrification is the oxidation of ammonia (NH3) with oxygen into nitrite followed by the oxidation of nitrite into nitrate. The first step is performed by ammonia-oxidizing microorganisms (e.g., Nitrosomonas and Nitrosococcus) and the second step by nitrite-oxidizing microorganisms (e.g., Nitrobacter). Anammox is a biochemical process of oxidizing ammonium (NH4+) into dinitrogen gas (N2) using nitrite as an electron acceptor. It occurs in the anammoxosome, a membrane bound compartment inside the cytoplasm, of anammox bacteria (e.g., Planctomycetes).
